Coenzyme A biosynthesis in Dyadobacter koreensis

Class: Cofactor biosynthesis. Proteins placed by automatic annotation (unreviewed entries).

Sub-pathway: CoA from (R)-pantothenate
Step 1 of 5: pantothenate kinase (EC 2.7.1.33). Genes: coaX (SAMN04487995_3517, A0A1H6WSA3), coaX (SAMN04487995_5881, A0A1H7B1D8)
  (R)-pantothenate + ATP = (R)-4'-phosphopantothenate + ADP + H(+) [RHEA:16373]
Step 3 of 5: phosphopantothenoylcysteine decarboxylase (EC 4.1.1.36); phosphopantothenate--cysteine ligase (CTP) (EC 6.3.2.5). Genes: coaBC (SAMN04487995_5890, A0A1H7AST3)
  N-[(R)-4-phosphopantothenoyl]-L-cysteine + H(+) = (R)-4'-phosphopantetheine + CO2 [RHEA:16793]
  (R)-4'-phosphopantothenate + L-cysteine + CTP = N-[(R)-4-phosphopantothenoyl]-L-cysteine + CMP + diphosphate + H(+) [RHEA:19397]
Step 4 of 5: pantetheine-phosphate adenylyltransferase (EC 2.7.7.3). Genes: coaD (SAMN04487995_2872, A0A1H6V958)
  (R)-4'-phosphopantetheine + ATP + H(+) = 3'-dephospho-CoA + diphosphate [RHEA:19801]
Step 5 of 5: dephospho-CoA kinase (EC 2.7.1.24). Genes: coaE (SAMN04487995_2229, A0A1H6TTH8)
  3'-dephospho-CoA + ATP = ADP + CoA + H(+) [RHEA:18245]
